(R,R)-butane-2,3-diol biosynthesis in Lacticaseibacillus thailandensis DSM 22698 = JCM 13996

Class: Polyol metabolism. Proteins placed by automatic annotation (unreviewed entries).

Sub-pathway: (R,R)-butane-2,3-diol from pyruvate
Step 2 of 3: acetolactate decarboxylase (EC 4.1.1.5). Genes: FD19_GL000474 (A0A0R2C9C9)
  (2S)-2-acetolactate + H(+) = (R)-acetoin + CO2 [RHEA:21580]
